# 3 > 13 > 7 > 3 > 1

Organism: Solanum tuberosum
Source: MapMan bin assignment (Mercator4 v7, UniTato)

Genes assigned to this bin (2):
- Soltu.DM.07G006050
- Soltu.DM.08G018670

Identifier: 3.13.7.3.1
Parent bin: 3 > 13 > 7 > 3
